# Solute transport > carrier-mediated transport > MFS superfamily > OCT family

Organism: Solanum lycopersicum
Source: MapMan bin assignment (PLAZA 5.0)

Solute transport > carrier-mediated transport > MFS superfamily > OCT family > nicotinate transporter (NiaP) (2):
- LOC101262327 (organic cation/carnitine transporter 7)
- LOC101265254 (organic cation/carnitine transporter 7-like)

Solute transport > carrier-mediated transport > MFS superfamily > OCT family > organic cation transporter (OCT) (7):
LOC101254595, LOC101260560, LOC101262327, LOC101263829, LOC101265254, Solyc07g063930.4, Solyc12g017380.3

Identifier: 24.2.2.3
Parent bin: Solute transport > carrier-mediated transport > MFS superfamily
Child terms with annotated genes: Solute transport > carrier-mediated transport > MFS superfamily > OCT family > nicotinate transporter (NiaP) (2); Solute transport > carrier-mediated transport > MFS superfamily > OCT family > organic cation transporter (OCT) (7)
